Minicystis-rosea (paromita98/RECONSTRUCTION-OF-GENOME-SCALE-METABOLIC-MODEL): PWY-8443
Organism: Minicystis rosea
3 reactions and 1 gene.

reaction | equation | compartment | EC | gene rule | PMID
L-serine ammonia-lyase | L-Serine -> Pyruvate + NH3 | cytosol | 4.3.1.17, 4.2.1.13 | - | -
alanine racemase | L-Alanine <-> D-Alanine | cytosol | 5.1.1.10, 5.1.1.1 | NZ_CP016211_1_9609267_9608083 | -
L-threonine ammonia-lyase (2-oxobutanoate-forming) | L-Threonine -> NH3 + 2-Oxobutyrate | cytosol | 4.3.1.19, 4.2.1.16 | - | -